# Starch and sucrose metabolism - Hippocampus comes (tiger tail seahorse)
KEGG pathway hcq00500
Organism: Hippocampus comes (tiger tail seahorse) (Eukaryotes > Animals > Fishes > other Teleostei)
The steps and any description are KEGG's general ones. This genome's genes are matched to them by orthology.
Class: Metabolism > Carbohydrate metabolism

## Glycogen biosynthesis, glucose-1P => glycogen/starch (module M00854, complete in this genome)
1) D-Glucose 1-phosphate => UDP-glucose. UTP + D-Glucose 1-phosphate <=> Diphosphate + UDP-glucose (R00289, EC 2.7.7.9). Catalysed by UTP--glucose-1-phosphate uridylyltransferase: 109509825, ugp2b (109526677).
2) UDP-glucose => Amylose. UDP-glucose + Amylose <=> UDP + Amylose (R00292, EC 2.4.1.11). Catalysed by glycogen synthase: gys1 (109514852), gys2 (109520116).
3) From the substrate of step 1: D-Glucose 1-phosphate => ADP-glucose. Reaction R00948. No gene is listed for this step.
4) ADP-glucose => Amylose. Reaction R02421. No gene is listed for this step.
5) Amylose <=> Starch (R02110, EC 2.4.1.18). Catalysed by 1,4-alpha-glucan branching enzyme: gbe1b (109530772).

## Glycogen degradation, glycogen => glucose-6P (module M00855, complete in this genome)
1) Starch => D-Glucose 1-phosphate. Starch + Orthophosphate <=> Amylose + D-Glucose 1-phosphate (R02111, EC 2.4.1.1). Catalysed by glycogen phosphorylase: pygl (109517342), pygma (109517840); glycogen debranching enzyme: agla (109521259).
2) D-Glucose 1-phosphate <=> D-Glucose 6-phosphate (R08639, EC 5.4.2.2). Catalysed by phosphoglucomutase: pgm1 (109519109), 109521153.

## Further reactions
D-Glucose => D-Glucose 6-phosphate. ATP + D-Glucose <=> ADP + D-Glucose 6-phosphate (R00299, EC 2.7.1.1, 2.7.1.2). Catalysed by hexokinase: 109512623, 109513389, hk2 (109525025), hk1 (109531513); glucokinase: gck (109526325).
D-Glucose 6-phosphate => D-Glucose. D-Glucose 6-phosphate + H2O <=> D-Glucose + Orthophosphate (R00303, EC 3.1.3.9). Catalysed by glucose-6-phosphatase: g6pc1a.2 (109512415), g6pc1a.1 (109512421), g6pc3 (109513332).
D-Glucose 6-phosphate <=> D-Fructose 6-phosphate (R00771, EC 5.3.1.9). Catalysed by glucose-6-phosphate isomerase: gpib (109513990), gpia (109518254).
D-Glucose 1-phosphate => alpha-D-Glucose 1,6-bisphosphate. 3-Phospho-D-glyceroyl phosphate + D-Glucose 1-phosphate <=> 3-Phospho-D-glycerate + alpha-D-Glucose 1,6-bisphosphate (R01660, EC 2.7.1.106). Catalysed by glucose-1,6-bisphosphate synthase: pgm2l1 (109510408).
Cellobiose => D-Glucose. Cellobiose + H2O <=> 2 D-Glucose (R00306, EC 3.2.1.21). Catalysed by beta-glucosidase: gba3 (109507010).
Cellodextrin => Cellobiose + D-Glucose. Cellodextrin + (n-2) H2O <=> (n-2) D-Glucose + Cellobiose (R02887, EC 3.2.1.21). Catalysed by beta-glucosidase: gba3.
Starch => D-Glucose. Starch + H2O <=> D-Glucose + Starch (R01790, EC 3.2.1.3). Catalysed by maltase-glucoamylase: si (109525537).
Starch <=> Dextrin + Maltose (R02112, EC 3.2.1.1). Catalysed by alpha-amylase: 109507468.
Maltose => D-Glucose. Maltose + H2O <=> 2 D-Glucose (R00028, EC 3.2.1.20). Catalysed by maltase-glucoamylase: si; lysosomal alpha-glucosidase: gaa2 (109511032), gaa (109522721); neutral alpha-glucosidase C: ganc (109517474).
Dextrin => D-Glucose. Dextrin + H2O <=> D-Glucose + Dextrin (R01791, EC 3.2.1.3). Catalysed by maltase-glucoamylase: si.
Maltodextrin => Maltose. Maltodextrin + H2O <=> Maltose (R11262, EC 3.2.1.1). Catalysed by alpha-amylase: 109507468.
UDP-glucose => D-Glucose 1-phosphate. UDP-glucose + H2O <=> UMP + D-Glucose 1-phosphate (R00287, EC 3.6.1.9). Catalysed by ectonucleotide pyrophosphatase/phosphodiesterase family member 1/3: enpp1 (109508048), 109515147.
Sucrose => D-Glucose + D-Fructose. Sucrose + H2O <=> D-Fructose + D-Glucose (R00801, EC 3.2.1.20). Catalysed by maltase-glucoamylase: si; lysosomal alpha-glucosidase: gaa2, gaa; neutral alpha-glucosidase C: ganc.
D-Fructose => D-Fructose 6-phosphate. ATP + D-Fructose <=> ADP + D-Fructose 6-phosphate (R00760, EC 2.7.1.1). Catalysed by hexokinase: 109512623, 109513389, hk2, hk1.
beta-D-Glucoside => D-Glucose. beta-D-Glucoside + H2O <=> D-Glucose + ROH (R03527, EC 3.2.1.21). Catalysed by beta-glucosidase: gba3.

## Other genes on the map
pgm2 (109519855): phosphoglucomutase-2 [K15779; EC 5.4.2.2, 5.4.2.7]

## Modules complete in this genome
Glycogen degradation, glycogen => glucose-6P (M00855)
Glycogen biosynthesis, glucose-1P => glycogen/starch (M00854)
